Organism: Lentibacillus halodurans. Proteins placed by automatic annotation (unreviewed entries).

Sub-pathway: L-leucine from 3-methyl-2-oxobutanoate
Step 1 of 4: 2-isopropylmalate synthase (EC 2.3.3.13). Genes: leuA (SAMN04488072_107105, A0A1I0YFM3)
  3-methyl-2-oxobutanoate + acetyl-CoA + H2O = (2S)-2-isopropylmalate + CoA + H(+) [RHEA:21524]
Step 2 of 4: 3-isopropylmalate dehydratase (EC 4.2.1.33). Genes: leuC (SAMN04488072_107107, A0A1I0YDZ9), leuD (SAMN04488072_107108, A0A1I0YGI1)
  (2R,3S)-3-isopropylmalate = (2S)-2-isopropylmalate [RHEA:32287]
Step 3 of 4: 3-isopropylmalate dehydrogenase (EC 1.1.1.85). Genes: leuB (SAMN04488072_107106, A0A1I0YFI7)
  (2R,3S)-3-isopropylmalate + NAD(+) = 4-methyl-2-oxopentanoate + CO2 + NADH [RHEA:32271]
Step 4 of 4: branched-chain-amino-acid transaminase (EC 2.6.1.42). Genes: SAMN04488072_10799 (A0A1I0YFC3)
  L-valine + 2-oxoglutarate = 3-methyl-2-oxobutanoate + L-glutamate [RHEA:24813]
  L-leucine + 2-oxoglutarate = 4-methyl-2-oxopentanoate + L-glutamate [RHEA:18321]
  L-isoleucine + 2-oxoglutarate = (S)-3-methyl-2-oxopentanoate + L-glutamate [RHEA:24801]

Pathway: L-leucine biosynthesis (amino-acid biosynthesis) in Lentibacillus halodurans.
